Pentose phosphate pathway in Gloeocapsa PCC 7428

Genome GCF_000317555.1 (Cyanobacteriota); 7 of 8 orthologous groups present.

- Zwf, Glucose-6-phosphate dehydrogenase (COG0364; EC 1.1.1.49): GLO7428_RS08030 (WP_015188064.1, 509 aa)
- Pgl, 6-phosphogluconolactonase (COG0363; EC 3.1.1.31): GLO7428_RS07880 (WP_015188038.1, 244 aa)
- Gnd, 6-phosphogluconate dehydrogenase (COG0362; EC 1.1.1.44): GLO7428_RS00605 (WP_015186613.1, 493 aa)
- Rpe, Ribulose-5-phosphate 3-epimerase (COG0036; EC 5.1.3.1): GLO7428_RS13440 (WP_015189100.1, 234 aa)
- RpiA, Ribose 5-phosphate isomerase A (COG0120; EC 5.3.1.6): GLO7428_RS23110 (WP_015191010.1, 236 aa)
- TktA, Transketolase (COG0021; EC 2.2.1.1): GLO7428_RS06735 (WP_015187816.1, 677 aa)
- TalB, Transaldolase (COG0176; EC 2.2.1.2): GLO7428_RS08035 (WP_015188065.1, 387 aa), GLO7428_RS23370 (WP_015191060.1, 213 aa)
Not found in this genome: RpiB (COG0698)
